A KEGG organism pathway
Organism: Halobaculum magnesiiphilum (Prokaryotes > Archaea > Methanobacteriota > Halobaculum)
Genes are placed on KEGG's reference pathway by orthology. The organism may not use every step.

Reactions:
* 1-Hydroxymethylnaphthalene => 1-Naphthaldehyde. 1-Hydroxymethylnaphthalene + NAD+ <=> 1-Naphthaldehyde + NADH + H+ (R06917, EC 1.1.1.1). Catalysed by alcohol dehydrogenase, propanol-preferring: K6T50_00010, K6T50_11410.
* (2-Naphthyl)methanol => 2-Naphthaldehyde. (2-Naphthyl)methanol + NAD+ <=> 2-Naphthaldehyde + NADH + H+ (R06927, EC 1.1.1.1). Catalysed by alcohol dehydrogenase, propanol-preferring: K6T50_00010, K6T50_11410.

This pathway is Naphthalene degradation - Halobaculum magnesiiphilum.
KEGG pathway hmp00626
Class: Metabolism > Xenobiotics biodegradation and metabolism
